EMBL GEMs Aquaspirillum serpens DSM 68: Purine metabolism
Organism: Aquaspirillum serpens DSM 68
3 reactions and 1 gene.
The model file names no subsystems; reactions are grouped by the subsystem or pathway that their identifiers have in BiGG, VMH, KEGG or MetaCyc, so a group may be only a fragment of its pathway.

reaction | equation | compartment | EC | gene rule | PMID
Allantoin transport in via proton symport | Allantoin [extracellular space] + H+ [extracellular space] ⇌ Allantoin [cytosol] + H+ [cytosol] | several | - | - | -
Deoxyadenosine kinase | ATP + Deoxyadenosine → ADP + DAMP + H+ | cytosol | 2.7.1.76 | - | -
Deoxyguanosine kinase | ATP + Deoxyguanosine → ADP + DGMP + H+ | cytosol | 2.7.1.113, 2.7.1.145, 2.7.1.74 | WP_022654347.1 | -